Organism: Mus musculus (translated from human by orthology)

Regulation collected from pathway and interaction resources:
1. Foxp3 (Forkhead box protein P3) regulates transcription of [this gene product] [HTRIdb; PMID 20554955]

Target: Or2t43
Identifier: M9MMJ7